Organism: Drosophila melanogaster

Inferred computationally, by protein orthology, from the curated human pathway; names of forms and residue numbers follow that pathway's proteins.

Steps, following the curated links (steps without a link are placed after those that make their inputs):

Reaction 1: RUNX1 binds PRMT1
Inputs: RUNX1:CBFB + Art1
Outputs: RUNX1:CBFB:PRMT1
Location: nucleoplasm
Where:
  RUNX1:CBFB = complex of Bgb, Homologues of RUNX1
  Homologues of RUNX1 = any of RunxA(1-453), run(1-453), RunxB(1-453), lz(1-453)
  RUNX1:CBFB:PRMT1 = complex of RUNX1:CBFB, Art1
PMID: 18316480
Follows, from another pathway: CBFB binds RUNX1
Next: step 2

Reaction 2: PRMT1 arginine-methylates RUNX1
Inputs: 2 SAM + RUNX1:CBFB:PRMT1
Outputs: MeR206,MeR210-RUNX1:CBFB:PRMT1 + 2 SAH
Location: nucleoplasm
Catalysed by: RUNX1:CBFB:PRMT1, protein-arginine N-methyltransferase activity (active unit: Art1) (EC 2.1.1)
Where:
  SAM = S-adenosyl-L-methionine zwitterion
  MeR206,MeR210-RUNX1:CBFB:PRMT1 = complex of Bgb, Homologues of MeR206,MeR210-RUNX1, Art1
  Homologues of MeR206,MeR210-RUNX1 = any of MeR206,MeR210-RUNX1 (RunxA), MeR206,MeR210-RUNX1, MeR206,MeR210-RUNX1 (RunxB), MeR206,MeR210-RUNX1 (lz)
  MeR206,MeR210-RUNX1 (RunxA): with omega-N-methyl-L-arginine at 206, omega-N-methyl-L-arginine at 210
  MeR206,MeR210-RUNX1: with omega-N-methyl-L-arginine at 206, omega-N-methyl-L-arginine at 210
  MeR206,MeR210-RUNX1 (RunxB): with omega-N-methyl-L-arginine at 206, omega-N-methyl-L-arginine at 210
  MeR206,MeR210-RUNX1 (lz): with omega-N-methyl-L-arginine at 206, omega-N-methyl-L-arginine at 210
  SAH = S-adenosyl-L-homocysteine zwitterion
PMID: 18316480, 26010396

Reaction 3: RUNX1 binds SIN3A,(SIN3B) co-repressor
Inputs: SIN3A + RUNX1:CBFB + HDAC1(1-482) + PRMT6 (CG32152)
Outputs: RUNX1:CBFB:SIN3A(SIN3B):PRMT6:HDAC1
Location: nucleoplasm
Negative regulators: Art1
Where:
  RUNX1:CBFB:SIN3A(SIN3B):PRMT6:HDAC1 = complex of SIN3A, RUNX1:CBFB, HDAC1(1-482), PRMT6 (CG32152)
PMID: 10617663, 18316480, 22777353
Follows, from another pathway: CBFB binds RUNX1

Reaction 4: Core MLL complex methylates H3K4Me2-Nucleosome at the THBS1 gene promoter
Inputs: 2 SAM + H3K4me2-Nucleosome:THBS1 gene:RUNX1,MeR206,MeR210-RUNX1:CBFB:PRMT1:GATA1:ZFPM1:Core MLL complex:EP300:KAT2B
Outputs: H3K4me3-Nucleosome:THBS1 gene:RUNX1,MeR206,MeR210-RUNX1:CBFB:PRMT1:GATA1:ZFPM1:Core MLL complex:EP300:KAT2B + 2 SAH
Location: nucleoplasm
Catalysed by: H3K4me2-Nucleosome:THBS1 gene:RUNX1,MeR206,MeR210-RUNX1:CBFB:PRMT1:GATA1:ZFPM1:Core MLL complex:EP300:KAT2B, histone H3K4 methyltransferase activity (active unit: Core MLL complex)
Where:
  H3K4me2-Nucleosome:THBS1 gene:RUNX1,MeR206,MeR210-RUNX1:CBFB:PRMT1:GATA1:ZFPM1:Core MLL complex:EP300:KAT2B = complex of Ghost homologue of THBS1 gene, RUNX1,MeR206,MeR210-RUNX1:CBFB:PRMT1:GATA1:ZFPM1:Core MLL complex:EP300:KAT2B, Nucleosome with H3K4me2
  RUNX1,MeR206,MeR210-RUNX1:CBFB:PRMT1:GATA1:ZFPM1:Core MLL complex:EP300:KAT2B = complex of GATA1:ZFPM1, Core MLL complex, Gcn5(1-832), nej(2-2414), RUNX1,MeR206,MeR210-RUNX1:CBFB:PRMT1
  GATA1:ZFPM1 = complex of grn(1-413), ZFPM1 (ush)
  Core MLL complex = any of MLL1 complex, MLL2 complex, MLL3 complex, MLL4 complex, SET1A complex, SET1B complex
  MLL1 complex = complex of WRAD complex, KMT2A dimer
  WRAD complex = complex of RBBP5, ASH2L, wds, Ghost homologue of DPY30
  KMT2A dimer = complex of KMT2A(2719-3969) (trx), KMT2A(1-2718) (trx)
  MLL2 complex = complex of KMT2B dimer, WRAD complex
  KMT2B dimer = complex of KMT2B(2-2062) (trx), KMT2B(2063-2715) (trx)
  MLL3 complex = complex of WRAD complex, Homologues of KMT2C
  Homologues of KMT2C = any of trr, Lpt(1-4911)
  MLL4 complex = complex of WRAD complex, Lpt(1-5537)
  SET1A complex = complex of SETD1A (Set1), WRAD complex
  SET1B complex = complex of WRAD complex, SETD1B (Set1)
  RUNX1,MeR206,MeR210-RUNX1:CBFB:PRMT1 = any of RUNX1:CBFB, MeR206,MeR210-RUNX1:CBFB:PRMT1
  Nucleosome with H3K4me2 = complex of 2 Histone H3 (H3K4me2), 2 His4:CG33889, 2 Histone H2B, 2 Histone H2A
  Histone H3 (H3K4me2) = any of Homologues of Me2K5-H3F3A, His3:CG33845(2-136) {N6,N6-dimethyl-L-lysine at 5}
  Homologues of Me2K5-H3F3A = any of His3.3A {N6,N6-dimethyl-L-lysine at 5}, His3.3B {N6,N6-dimethyl-L-lysine at 5}
  Histone H2B = any of His2B(2-126)
  Histone H2A = any of His2Av
  H3K4me3-Nucleosome:THBS1 gene:RUNX1,MeR206,MeR210-RUNX1:CBFB:PRMT1:GATA1:ZFPM1:Core MLL complex:EP300:KAT2B = complex of Ghost homologue of THBS1 gene, RUNX1,MeR206,MeR210-RUNX1:CBFB:PRMT1:GATA1:ZFPM1:Core MLL complex:EP300:KAT2B, Nucleosome with H3K4me3
  Nucleosome with H3K4me3 = complex of 2 Histone H3 (H3K4me3), 2 His4:CG33889, 2 Histone H2B, 2 Histone H2A
  Histone H3 (H3K4me3) = any of Homologues of Me3K5-H3F3A, His3:CG33845(2-136) {N6,N6,N6-trimethyl-L-lysine at 5}
  Homologues of Me3K5-H3F3A = any of His3.3A {N6,N6,N6-trimethyl-L-lysine at 5}, His3.3B {N6,N6,N6-trimethyl-L-lysine at 5}
PMID: 19509293, 22777353

Reaction 5: PRMT6 arginine methylates H3K4me2-Nucleosome at the GP1BA gene promoter
Inputs: RUNX1:CBFB:SIN3A,(SIN3B):PRMT6:HDAC1:GP1BA gene:H3K4me2-Nucleosome + 4 SAM
Outputs: RUNX1:CBFB:SIN3A,(SIN3B):PRMT6:HDAC1:GP1BA gene:H3K4me2,H3R2me2a-Nucleosome + 4 SAH
Location: nucleoplasm
Catalysed by: RUNX1:CBFB:SIN3A,(SIN3B):PRMT6:HDAC1:GP1BA gene:H3K4me2-Nucleosome, histone H3 methyltransferase activity (active unit: PRMT6 (CG32152))
Where:
  RUNX1:CBFB:SIN3A,(SIN3B):PRMT6:HDAC1:GP1BA gene:H3K4me2-Nucleosome = complex of Ghost homologue of GP1BA gene, Nucleosome with H3K4me2, RUNX1:CBFB:SIN3A(SIN3B):PRMT6:HDAC1
  RUNX1:CBFB:SIN3A,(SIN3B):PRMT6:HDAC1:GP1BA gene:H3K4me2,H3R2me2a-Nucleosome = complex of Nucleosome with H3K4me2 and H3R2me2a, Ghost homologue of GP1BA gene, RUNX1:CBFB:SIN3A(SIN3B):PRMT6:HDAC1
  Nucleosome with H3K4me2 and H3R2me2a = complex of 2 Histone H3 (H3K4me2,H3R2Me2a), 2 His4:CG33889, 2 Histone H2B, 2 Histone H2A
  Histone H3 (H3K4me2,H3R2Me2a) = any of Homologues of Me2K5,Me2aR2-H3F3A, His3:CG33845(2-136) {N6,N6-dimethyl-L-lysine at 5, asymmetric dimethyl-L-arginine at 3}
  Homologues of Me2K5,Me2aR2-H3F3A = any of His3.3A {N6,N6-dimethyl-L-lysine at 5, asymmetric dimethyl-L-arginine at 3}, His3.3B {N6,N6-dimethyl-L-lysine at 5, asymmetric dimethyl-L-arginine at 3}
PMID: 22777353

Reaction 6: PRMT6 arginine methylates H3K4me2-Nucleosome at the ITGA2B gene promoter
Inputs: 4 SAM + RUNX1:CBFB:SIN3A,(SIN3B):PRMT6:HDAC1:ITGA2B gene:H3K4me2-Nucleosome
Outputs: RUNX1:CBFB:SIN3A,(SIN3B):PRMT6:HDAC1:ITGA2B gene:H3K4me2,H3R2me2a-Nucleosome + 4 SAH
Location: nucleoplasm
Catalysed by: RUNX1:CBFB:SIN3A,(SIN3B):PRMT6:HDAC1:ITGA2B gene:H3K4me2-Nucleosome, histone H3 methyltransferase activity (active unit: PRMT6 (CG32152))
Where:
  RUNX1:CBFB:SIN3A,(SIN3B):PRMT6:HDAC1:ITGA2B gene:H3K4me2-Nucleosome = complex of Nucleosome with H3K4me2, RUNX1:CBFB:SIN3A(SIN3B):PRMT6:HDAC1, Ghost homologue of ITGA2B gene
  RUNX1:CBFB:SIN3A,(SIN3B):PRMT6:HDAC1:ITGA2B gene:H3K4me2,H3R2me2a-Nucleosome = complex of Nucleosome with H3K4me2 and H3R2me2a, RUNX1:CBFB:SIN3A(SIN3B):PRMT6:HDAC1, Ghost homologue of ITGA2B gene
PMID: 22777353

Reaction 7: Core MLL complex methylates H3K4Me2-Nucleosome at the GP1BA gene promoter
Inputs: 2 SAM + H3K4me2-Nucleosome:GP1BA gene:RUNX1,MeR206,MeR210-RUNX1:CBFB:PRMT1:GATA1:ZFPM1:Core MLL complex:EP300:KAT2B
Outputs: H3K4me3-Nucleosome:GP1BA gene:RUNX1,MeR206,MeR210-RUNX1:CBFB:PRMT1:GATA1:ZFPM1:Core MLL complex:EP300:KAT2B + 2 SAH
Location: nucleoplasm
Catalysed by: H3K4me2-Nucleosome:GP1BA gene:RUNX1,MeR206,MeR210-RUNX1:CBFB:PRMT1:GATA1:ZFPM1:Core MLL complex:EP300:KAT2B, histone H3K4 methyltransferase activity (active unit: Core MLL complex)
Where:
  H3K4me2-Nucleosome:GP1BA gene:RUNX1,MeR206,MeR210-RUNX1:CBFB:PRMT1:GATA1:ZFPM1:Core MLL complex:EP300:KAT2B = complex of Ghost homologue of GP1BA gene, Nucleosome with H3K4me2, RUNX1,MeR206,MeR210-RUNX1:CBFB:PRMT1:GATA1:ZFPM1:Core MLL complex:EP300:KAT2B
  H3K4me3-Nucleosome:GP1BA gene:RUNX1,MeR206,MeR210-RUNX1:CBFB:PRMT1:GATA1:ZFPM1:Core MLL complex:EP300:KAT2B = complex of Ghost homologue of GP1BA gene, RUNX1,MeR206,MeR210-RUNX1:CBFB:PRMT1:GATA1:ZFPM1:Core MLL complex:EP300:KAT2B, Nucleosome with H3K4me3
PMID: 22777353

Reaction 8: PRMT6 arginine methylates H3K4me2-Nucleosome at the THBS1 gene promoter
Inputs: RUNX1:CBFB:SIN3A,(SIN3B):PRMT6:HDAC1:THBS1 gene:H3K4me2-Nucleosome + 4 SAM
Outputs: 4 SAH + RUNX1:CBFB:SIN3A,(SIN3B):PRMT6:HDAC1:THBS1B gene:H3K4me2,H3R2me2a-Nucleosome
Location: nucleoplasm
Catalysed by: RUNX1:CBFB:SIN3A,(SIN3B):PRMT6:HDAC1:THBS1 gene:H3K4me2-Nucleosome, histone H3 methyltransferase activity (active unit: PRMT6 (CG32152))
Where:
  RUNX1:CBFB:SIN3A,(SIN3B):PRMT6:HDAC1:THBS1 gene:H3K4me2-Nucleosome = complex of Ghost homologue of THBS1 gene, Nucleosome with H3K4me2, RUNX1:CBFB:SIN3A(SIN3B):PRMT6:HDAC1
  RUNX1:CBFB:SIN3A,(SIN3B):PRMT6:HDAC1:THBS1B gene:H3K4me2,H3R2me2a-Nucleosome = complex of Nucleosome with H3K4me2 and H3R2me2a, Ghost homologue of THBS1 gene, RUNX1:CBFB:SIN3A(SIN3B):PRMT6:HDAC1
PMID: 19509293

Reaction 9: PRMT6 arginine methylates H3K4me2-Nucleosome at the MIR27A gene promoter
Inputs: 4 SAM + RUNX1:CBFB:SIN3A,(SIN3B):PRMT6:HDAC1:MIR27A gene:H3K4me2-Nucleosome
Outputs: RUNX1:CBFB:SIN3A,(SIN3B):PRMT6:HDAC1:MIR27A gene:H3K4me2,H3R2me2a-Nucleosome + 4 SAH
Location: nucleoplasm
Catalysed by: RUNX1:CBFB:SIN3A,(SIN3B):PRMT6:HDAC1:MIR27A gene:H3K4me2-Nucleosome, histone H3 methyltransferase activity (active unit: PRMT6 (CG32152))
Where:
  RUNX1:CBFB:SIN3A,(SIN3B):PRMT6:HDAC1:MIR27A gene:H3K4me2-Nucleosome = complex of Nucleosome with H3K4me2, RUNX1:CBFB:SIN3A(SIN3B):PRMT6:HDAC1, Ghost homologue of MIR27A gene
  RUNX1:CBFB:SIN3A,(SIN3B):PRMT6:HDAC1:MIR27A gene:H3K4me2,H3R2me2a-Nucleosome = complex of Nucleosome with H3K4me2 and H3R2me2a, RUNX1:CBFB:SIN3A(SIN3B):PRMT6:HDAC1, Ghost homologue of MIR27A gene
PMID: 22777353

Reaction 10: Core MLL complex methylates H3K4Me2-Nucleosome at the ITGA2B gene promoter
Inputs: 2 SAM + H3K4me2-Nucleosome:ITGA2B gene:RUNX1,MeR206,MeR210-RUNX1:CBFB:PRMT1:GATA1:ZFPM1:Core MLL complex:EP300:KAT2B
Outputs: H3K4me3-Nucleosome:ITGA2B gene:RUNX1,MeR206,MeR210-RUNX1:CBFB:PRMT1:GATA1:ZFPM1:Core MLL complex:EP300:KAT2B + 2 SAH
Location: nucleoplasm
Catalysed by: H3K4me2-Nucleosome:ITGA2B gene:RUNX1,MeR206,MeR210-RUNX1:CBFB:PRMT1:GATA1:ZFPM1:Core MLL complex:EP300:KAT2B, histone H3K4 methyltransferase activity (active unit: Core MLL complex)
Where:
  H3K4me2-Nucleosome:ITGA2B gene:RUNX1,MeR206,MeR210-RUNX1:CBFB:PRMT1:GATA1:ZFPM1:Core MLL complex:EP300:KAT2B = complex of Nucleosome with H3K4me2, RUNX1,MeR206,MeR210-RUNX1:CBFB:PRMT1:GATA1:ZFPM1:Core MLL complex:EP300:KAT2B, Ghost homologue of ITGA2B gene
  H3K4me3-Nucleosome:ITGA2B gene:RUNX1,MeR206,MeR210-RUNX1:CBFB:PRMT1:GATA1:ZFPM1:Core MLL complex:EP300:KAT2B = complex of RUNX1,MeR206,MeR210-RUNX1:CBFB:PRMT1:GATA1:ZFPM1:Core MLL complex:EP300:KAT2B, Ghost homologue of ITGA2B gene, Nucleosome with H3K4me3
PMID: 22777353

Reaction 11: Core MLL complex methylates H3K4Me2-Nucleosome at the MIR27A gene promoter
Inputs: 2 SAM + H3K4me2-Nucleosome:MIR27A gene:RUNX1,MeR206,MeR210-RUNX1:CBFB:PRMT1:GATA1:ZFPM1:Core MLL complex:EP300:KAT2B
Outputs: H3K4me3-Nucleosome:MIR27A gene:RUNX1,MeR206,MeR210-RUNX1:CBFB:PRMT1:GATA1:ZFPM1:Core MLL complex:EP300:KAT2B + 2 SAH
Location: nucleoplasm
Catalysed by: H3K4me2-Nucleosome:MIR27A gene:RUNX1,MeR206,MeR210-RUNX1:CBFB:PRMT1:GATA1:ZFPM1:Core MLL complex:EP300:KAT2B, histone H3K4 methyltransferase activity (active unit: RUNX1,MeR206,MeR210-RUNX1:CBFB:PRMT1:GATA1:ZFPM1:Core MLL complex:EP300:KAT2B)
Where:
  H3K4me2-Nucleosome:MIR27A gene:RUNX1,MeR206,MeR210-RUNX1:CBFB:PRMT1:GATA1:ZFPM1:Core MLL complex:EP300:KAT2B = complex of Nucleosome with H3K4me2, RUNX1,MeR206,MeR210-RUNX1:CBFB:PRMT1:GATA1:ZFPM1:Core MLL complex:EP300:KAT2B, Ghost homologue of MIR27A gene
  H3K4me3-Nucleosome:MIR27A gene:RUNX1,MeR206,MeR210-RUNX1:CBFB:PRMT1:GATA1:ZFPM1:Core MLL complex:EP300:KAT2B = complex of RUNX1,MeR206,MeR210-RUNX1:CBFB:PRMT1:GATA1:ZFPM1:Core MLL complex:EP300:KAT2B, Nucleosome with H3K4me3, Ghost homologue of MIR27A gene
PMID: 22777353

Members (26): Art1, Bgb, CG32152, Gcn5, HDAC1, His2Av, His2B, His3, His3.3A, His3.3B, His4, Lpt, Rbbp5, RunxA, RunxB, Set1, Sin3A, ash2, grn, lz, nej, run, trr, trx, ush, wds

Name of the pathway: RUNX1 regulates genes involved in megakaryocyte differentiation and platelet function
Reactome R-DME-8936459; GO: regulation of megakaryocyte differentiation (GO:0045652)

Part of: Transcriptional regulation by RUNX1

PMID: 19114653, 21252065, 7787779, 21129147, 2196092, 18855616, 11132103, 22777353, 20876458, 12576332, 21725049, 18316480, 16628190, 12588352, 20339092